A KEGG organism pathway
Organism: Solea senegalensis (Senegalese sole) (Eukaryotes > Animals > Fishes > other Teleostei)
Derived from the reference map by orthology, which does not show that the pathway is active here.

Genes:
  dntt (122781507): DNA nucleotidylexotransferase [K00977; EC 2.7.7.31]
  poll (122771543): DNA polymerase lambda [K03512; EC 2.7.7.7, 4.2.99.-]
  polm (122758011): DNA polymerase mu [K03513; EC 2.7.7.7]
  fen1 (122774749): flap endonuclease 1 [K04799; EC 3.1.-.-]
  zgc:110269 (122777191): probable flap endonuclease 1 homolog [K04799; EC 3.1.-.-]
  prkdc (122771322): DNA-dependent protein kinase catalytic subunit isoform X1 [K06642; EC 2.7.11.1]
  lig4 (122765596): DNA ligase 4 [K10777; EC 6.5.1.1]
  mre11a (122773214): double-strand break repair protein MRE11 [K10865]
  rad50 (122779951): DNA repair protein RAD50 isoform X1 [K10866; EC 3.6.-.-]
  xrcc6 (122759144): ATP-dependent DNA helicase 2 subunit 1 [K10884]
  xrcc5 (122765085): ATP-dependent DNA helicase 2 subunit 2 [K10885]
  nhej1 (122765007): non-homologous end-joining factor 1 [K10980]

Name of this pathway: Non-homologous end-joining - Solea senegalensis (Senegalese sole)
KEGG pathway ssen03450
Class: Genetic Information Processing > Replication and repair
